D-ribose degradation in Flexivirga caeni

Class: Carbohydrate metabolism. Proteins placed by automatic annotation (unreviewed entries).

Sub-pathway: D-ribose 5-phosphate from beta-D-ribopyranose
Step 2 of 2: ribokinase (EC 2.7.1.15). Genes: rbsK (EFY87_16970, A0A3M9M236), rbsK (EFY87_04515, A0A3M9MHV1)
  D-ribose + ATP = D-ribose 5-phosphate + ADP + H(+) [RHEA:13697]
